A KEGG organism pathway
Organism: Mycoplasmopsis pullorum (Prokaryotes > Bacteria > Mycoplasmatota > Mycoplasmopsis)
The steps and any description are KEGG's general ones. This genome's genes are matched to them by orthology.
Only part of this genome's gene assignments is listed here.

Genes
  BLA55_01985: 16S ribosomal RNA [K01977]
  BLA55_02385: 16S ribosomal RNA [K01977]
  BLA55_01990: 23S ribosomal RNA [K01980]
  BLA55_02390: 23S ribosomal RNA [K01980]
  rrf (BLA55_01200): 5S ribosomal RNA [K01985]
  BLA55_01900: 50S ribosomal protein L15 [K02876]
  BLA55_01835: 50S ribosomal protein L22 [K02890]
  BLA55_02160: 50S ribosomal protein L31 [K02909]
  BLA55_01590: 50S ribosomal protein L34 [K02914]
  rpsN (BLA55_01875): small subunit ribosomal protein S14 [K02954]
  BLA55_03050: 30S ribosomal protein S18 [K02963]

The pathway described above: Ribosome - Mycoplasmopsis pullorum
KEGG pathway mpul03010
Class: Genetic Information Processing > Translation
